Pathway: alpha-Linolenic acid metabolism - Shewanella benthica
KEGG pathway sbk00592
Organism: Shewanella benthica (Prokaryotes > Bacteria > other Gammaproteobacteria > Shewanella)
Derived from the reference map by orthology, which does not show that the pathway is active here.
Class: Metabolism > Lipid metabolism

Reactions
- 3-Oxo-OPC8-CoA => OPC6-CoA. OPC6-CoA + Acetyl-CoA <=> CoA + 3-Oxo-OPC8-CoA (R07891, EC 2.3.1.16). Catalysed by acetyl-CoA acyltransferase: yfcY (SHEWBE_2208), fadA (SHEWBE_0596).
- 3-Oxo-OPC6-CoA => OPC4-CoA. OPC4-CoA + Acetyl-CoA <=> CoA + 3-Oxo-OPC6-CoA (R07895, EC 2.3.1.16). Catalysed by acetyl-CoA acyltransferase: yfcY, fadA.
- 3-Oxo-OPC4-CoA => (+)-7-Isojasmonic acid CoA. (+)-7-Isojasmonic acid CoA + Acetyl-CoA <=> CoA + 3-Oxo-OPC4-CoA (R07899, EC 2.3.1.16). Catalysed by acetyl-CoA acyltransferase: yfcY, fadA.
- Phosphatidylcholine => (9Z,12Z,15Z)-Octadecatrienoic acid. Phosphatidylcholine + H2O <=> 1-Acyl-sn-glycero-3-phosphocholine + (9Z,12Z,15Z)-Octadecatrienoic acid (R07859, EC 3.1.1.4). Catalysed by phospholipase A1/A2: SHEWBE_4148.
- Phosphatidylcholine => (9Z,12Z,15Z)-Octadecatrienoic acid. Phosphatidylcholine + H2O <=> 2-Acyl-sn-glycero-3-phosphocholine + (9Z,12Z,15Z)-Octadecatrienoic acid (R07860, EC 3.1.1.32). Catalysed by phospholipase A1/A2: SHEWBE_4148.
